Arginine biosynthesis in Phaeobacter gallaeciensis DSM 26640

Genome GCF_000511385.1 (Alphaproteobacteria); 12 of 12 orthologous groups present.

- ArgA, N-acetylglutamate synthase (COG1246; EC 2.3.1.1): GAL_RS04135 (WP_024096333.1, 159 aa)
  L-glutamate + acetyl-CoA = N-acetyl-L-glutamate + CoA + H(+)
- ArgJ, Glutamate N-acetyltransferase (ornithine transacetylase) (COG1364; EC 2.3.1.1;EC 2.3.1.35): GAL_RS17250 (WP_024098839.1, 409 aa)
  L-glutamate + acetyl-CoA = N-acetyl-L-glutamate + CoA + H(+); N(2)-acetyl-L-ornithine + L-glutamate = N-acetyl-L-glutamate + L-ornithine
- ArgB, N-acetylglutamate kinase (COG0548; EC 2.7.2.8): GAL_RS01670 (WP_040104276.1, 286 aa)
  N-acetyl-L-glutamate + ATP = N-acetyl-L-glutamyl 5-phosphate + ADP
- ArgC, N-acetyl-gamma-glutamylphosphate reductase (COG0002; EC 1.2.1.38): GAL_RS07985 (WP_024097076.1, 342 aa)
  N-acetyl-L-glutamate 5-semialdehyde + phosphate + NADP(+) = N-acetyl-L-glutamyl 5-phosphate + NADPH + H(+)
- ArgD, Acetylornithine aminotransferase (COG0160; EC 2.6.1.11): GAL_RS17325 (WP_024098853.1, 1009 aa)
  N(2)-acetyl-L-ornithine + 2-oxoglutarate = N-acetyl-L-glutamate 5-semialdehyde + L-glutamate
- ArgD, Acetylornithine aminotransferase (COG4992; EC 2.6.1.11;EC 2.6.1.17): GAL_RS04730 (WP_024096441.1, 394 aa)
  N(2)-acetyl-L-ornithine + 2-oxoglutarate = N-acetyl-L-glutamate 5-semialdehyde + L-glutamate; N-succinyl-(2S,6S)-2,6-diaminopimelate + 2-oxoglutarate = (S)-2-succinylamino-6-oxoheptanedioate + L-glutamate
- ArgE, Acetylornithine deacetylase (COG0624; EC 3.5.1.16): GAL_RS06640 (WP_024096811.1, 463 aa), GAL_RS10345 (WP_024097531.1, 416 aa), GAL_RS12105 (WP_024097865.1, 388 aa), GAL_RS13235 (WP_024098075.1, 384 aa), GAL_RS18150 (WP_024099004.1, 385 aa)
  N(2)-acetyl-L-ornithine + H2O = L-ornithine + acetate
- CarA, Carbamoylphosphate synthase small subunit (COG0505; EC 6.3.5.5): GAL_RS13875 (WP_024098196.1, 387 aa)
  hydrogencarbonate + L-glutamine + 2 ATP + H2O = carbamoyl phosphate + L-glutamate + 2 ADP + phosphate + 2 H(+)
- CarB, Carbamoylphosphate synthase large subunit (COG0458; EC 6.3.5.5): GAL_RS04570 (WP_024096411.1, 1119 aa)
  hydrogencarbonate + L-glutamine + 2 ATP + H2O = carbamoyl phosphate + L-glutamate + 2 ADP + phosphate + 2 H(+)
- ArgF, Ornithine carbamoyltransferase (COG0078; EC 2.1.3.3): GAL_RS04735 (WP_024096442.1, 308 aa)
  carbamoyl phosphate + L-ornithine = L-citrulline + phosphate + H(+)
- ArgG, Argininosuccinate synthase (COG0137; EC 6.3.4.5): GAL_RS17410 (WP_024098869.1, 408 aa)
  L-citrulline + L-aspartate + ATP = 2-(N(omega)-L-arginino)succinate + AMP + diphosphate + H(+)
- ArgH, Argininosuccinate lyase (COG0165; EC 4.3.2.1): GAL_RS15440 (WP_174888027.1, 464 aa)
  2-(N(omega)-L-arginino)succinate = fumarate + L-arginine
